A KEGG organism pathway
Organism: Geobacter sp. M21 (Prokaryotes > Bacteria > Thermodesulfobacteriota > Geobacter)
Projected from a reference pathway through KEGG orthologs, so not all of it need apply to this organism.

Reactions
- 4-Cresol => 4-Hydroxybenzaldehyde. 4-Cresol + 4 Oxidized azurin + H2O <=> 4-Hydroxybenzaldehyde + 4 Reduced azurin + 4 H+ (R02675, EC 1.17.9.1). Catalysed by 4-cresol dehydrogenase (hydroxylating) flavoprotein subunit: GM21_2847.
- 2,4-Dimethylphenol => 4-Hydroxy-3-methylbenzaldehyde. 2,4-Dimethylphenol + 4 Oxidized azurin + H2O <=> 4-Hydroxy-3-methylbenzaldehyde + 4 Reduced azurin + 4 H+ (R11194, EC 1.17.9.1). Catalysed by 4-cresol dehydrogenase (hydroxylating) flavoprotein subunit: GM21_2847.

Name of this pathway: Toluene degradation - Geobacter sp. M21
KEGG pathway gem00623
Class: Metabolism > Xenobiotics biodegradation and metabolism
